Organism: Glycine max
Source: MapMan bin assignment (MapMan store resource 533)

Genes assigned to this bin (9):
LOC100306328, LOC100782238, LOC100788666, LOC100810700, LOC100815615, LOC102667394, LOC102667519, LOC102670540, LOC113001653

MapMan bin: RNA biosynthesis > transcriptional regulation > NIN-like  transcription factor superfamily > transcription factor (RKD)
Identifier: 15.5.6.1
Parent bin: RNA biosynthesis > transcriptional regulation > NIN-like  transcription factor superfamily
